Phosphatidylcholine biosynthesis in Takifugu bimaculatus

Class: Phospholipid metabolism. Proteins placed by automatic annotation (unreviewed entries).

Sub-pathway: phosphatidylcholine from phosphocholine
Step 1 of 2: choline-phosphate cytidylyltransferase (EC 2.7.7.15). Genes: fugu_009098 (A0A4Z2B220), fugu_015851 (A0A4Z2BXR4), fugu_014074 (A0A4Z2C1F2)
  phosphocholine + CTP + H(+) = CDP-choline + diphosphate [RHEA:18997]

Not placed at a step:
Member: phosphatidylethanolamine N-methyltransferase (EC 2.1.1.17); phosphatidyl-N-methylethanolamine N-methyltransferase (EC 2.1.1.71). Genes: PEMT (fugu_001201, A0A4Z2CIY4)
  a 1,2-diacyl-sn-glycero-3-phosphoethanolamine + S-adenosyl-L-methionine = a 1,2-diacyl-sn-glycero-3-phospho-N-methylethanolamine + S-adenosyl-L-homocysteine + H(+) [RHEA:11164]
  a 1,2-diacyl-sn-glycero-3-phospho-N-methylethanolamine + S-adenosyl-L-methionine = a 1,2-diacyl-sn-glycero-3-phospho-N,N-dimethylethanolamine + S-adenosyl-L-homocysteine + H(+) [RHEA:32735]
  a 1,2-diacyl-sn-glycero-3-phospho-N,N-dimethylethanolamine + S-adenosyl-L-methionine = a 1,2-diacyl-sn-glycero-3-phosphocholine + S-adenosyl-L-homocysteine + H(+) [RHEA:32739]
  1,2-di-(9Z-octadecenoyl)-sn-glycero-3-phospho-N,N-dimethylethanolamine + S-adenosyl-L-methionine = 1,2-di-(9Z-octadecenoyl)-sn-glycero-3-phosphocholine + S-adenosyl-L-homocysteine + H(+) [RHEA:70623]
  1,2-di-(9Z,12Z,15Z-octadecatrienoyl)-sn-glycero-3-phosphoethanolamine + S-adenosyl-L-methionine = 1,2-di-(9Z,12Z,15Z-octadecatrienoyl)-sn-glycero-3-phospho-N-methylethanolamine + S-adenosyl-L-homocysteine + H(+) [RHEA:70751]
  1-hexadecanoyl-2-(4Z,7Z,10Z,13Z,16Z,19Z-docosahexaenoyl)-sn-glycero-3-phospho-N,N-dimethylethanolamine + S-adenosyl-L-methionine = 1-hexadecanoyl-2-(4Z,7Z,10Z,13Z,16Z,19Z-docosahexaenoyl)-sn-glycero-3-phosphocholine + S-adenosyl-L-homocysteine + H(+) [RHEA:70771]
  1-hexadecanoyl-2-(4Z,7Z,10Z,13Z,16Z,19Z-docosahexaenoyl)-sn-glycero-3-phospho-N-methylethanolamine + S-adenosyl-L-methionine = 1-hexadecanoyl-2-(4Z,7Z,10Z,13Z,16Z,19Z-docosahexaenoyl)-sn-glycero-3-phospho-N,N-dimethylethanolamine + S-adenosyl-L-homocysteine + H(+) [RHEA:70767]
  1,2-di-(9Z,12Z,15Z-octadecatrienoyl)-sn-glycero-3-phospho-N,N-dimethylethanolamine + S-adenosyl-L-methionine = 1,2-di-(9Z,12Z,15Z-octadecatrienoyl)-sn-glycero-3-phosphocholine + S-adenosyl-L-homocysteine + H(+) [RHEA:70759]
  1,2-di-(9Z,12Z-octadecadienoyl)-sn-glycero-3-phospho-N-methylethanolamine + S-adenosyl-L-methionine = 1,2-di-(9Z,12Z-octadecadienoyl)-sn-glycero-3-phospho-N,N-dimethylethanolamine + S-adenosyl-L-homocysteine + H(+) [RHEA:70743]
  1,2-di-(9Z,12Z,15Z-octadecatrienoyl)-sn-glycero-3-phospho-N-methylethanolamine + S-adenosyl-L-methionine = 1,2-di-(9Z,12Z,15Z-octadecatrienoyl)-sn-glycero-3-phospho-N,N-dimethylethanolamine + S-adenosyl-L-homocysteine + H(+) [RHEA:70755]
  1,2-di-(9Z-octadecenoyl)-sn-glycero-3-phospho-N-methylethanolamine + S-adenosyl-L-methionine = 1,2-di-(9Z-octadecenoyl)-sn-glycero-3-phospho-N,N-dimethylethanolamine + S-adenosyl-L-homocysteine + H(+) [RHEA:46112]
  1-hexadecanoyl-2-(4Z,7Z,10Z,13Z,16Z,19Z-docosahexaenoyl)-sn-glycero-3-phosphoethanolamine + S-adenosyl-L-methionine = 1-hexadecanoyl-2-(4Z,7Z,10Z,13Z,16Z,19Z-docosahexaenoyl)-sn-glycero-3-phospho-N-methylethanolamine + S-adenosyl-L-homocysteine + H(+) [RHEA:70763]
  1,2-di-(9Z-octadecenoyl)-sn-glycero-3-phosphoethanolamine + S-adenosyl-L-methionine = 1,2-di-(9Z-octadecenoyl)-sn-glycero-3-phospho-N-methylethanolamine + S-adenosyl-L-homocysteine + H(+) [RHEA:70619]
  1,2-di-(9Z,12Z-octadecadienoyl)-sn-glycero-3-phospho-N,N-dimethylethanolamine + S-adenosyl-L-methionine = 1,2-di-(9Z,12Z-octadecadienoyl)-sn-glycero-3-phosphocholine + S-adenosyl-L-homocysteine + H(+) [RHEA:70747]
  1,2-di-(9Z,12Z-octadecadienoyl)-sn-glycero-3-phosphoethanolamine + S-adenosyl-L-methionine = 1,2-di-(9Z,12Z-octadecadienoyl)-sn-glycero-3-phospho-N-methylethanolamine + S-adenosyl-L-homocysteine + H(+) [RHEA:70739]
